A KEGG organism pathway
Organism: Augochlora pura (Eukaryotes > Animals > Insects > Hymenoptera)
Derived from the reference map by orthology, which does not show that the pathway is active here.
Only part of this genome's gene assignments is listed here.

[Interactions and regulation (reference wiring, genes placed by orthology)]
The complex of Abi + Hspc300 + Sra-1 activates Arpc5 group (Arpc5, Arpc4, Arpc3a, Arpc1, Arp3, Arpc2).
Wg group (Wg, Wnt10, 144471194 [WNT5], 144476508 [WNT6], 144478985 [WNT11]) activates the complex of Arr + Fz2/Fz.
The complex of Arr + Fz2/Fz activates Dsh.
Dsh inhibits the complex of Axn + 144469657 [APC].
P120ctn activates Vav.
P120ctn inhibits Rho1.
Rho1 activates Rock2.
Arm indirectly activates Arm.
Arm dissociates from Alpha-cat.
Arm activates 144475681 [EP300].
Axn activates the complex of 144469657 [APC] + 144468003 [CSNK1A].
P120ctn activates Rhogapp190.
Rhogapp190 inhibits Rho1.
Arm binds Alpha-cat.
Alpha-cat binds Jub and Vinc/Actn.
Alpha-cat activates Mer.
Jub inhibits Wts.
Mer activates 144469298 [SAV1].
144469298 [SAV1] activates Wts by phosphorylation.
Tao activates Lic by phosphorylation.
Lic activates 144470682 [P38] by phosphorylation.
144470682 [P38] activates Tao.
Egfr indirectly activates Ras64b/Ras85d/144478748 [MRAS].
Dsor1 activates Rl by phosphorylation.
The complex of Abi + Hspc300 + Sra-1 activates Arpc5 group.
144468788 [SHOC2] activates Ras64b/Ras85d/144478748 [MRAS].
Cad99c binds the complex of 144478194 [LHFPL] + 144472589 [TMC] + 144476212 [CIB2].
Sans binds Ck.
Wg group activates the complex of Arr + Fz2/Fz.
The complex of Arr + Fz2/Fz indirectly activates Arm.
Arm activates 144475681 [EP300].
Ft binds 144474662 [MPP5].
Stan binds the complex of Stan + Vang.
144471194 [WNT5]/144478985 [WNT11] activates the complex of Stan + Fz2/Fz.
The complex of Stan + Fz2/Fz activates the complex of Dsh + Dgo.
The complex of Dsh + Dgo activates Daam.
Daam dissociates from Rho1.

[Genes]
144471194: wingless-type MMTV integration site family, member 5 [K00444]
144476508: wingless-type MMTV integration site family, member 6 [K00445]
Wnt10 (144476506): wingless-type MMTV integration site family, member 10 [K01357]
144478985: wingless-type MMTV integration site family, member 11 [K01384]
144469657: adenomatosis polyposis coli protein [K02085]
Arm (144478606): catenin beta 1 [K02105]
Axn (144475035): axin 1 [K02157]
Dsh (144478638): segment polarity protein dishevelled [K02353]
Fz2 (144471284): frizzled 5/8 [K02375]
Fz (144474084): frizzled 1/7 [K02432]
Arr (144469009): low density lipoprotein receptor-related protein 5/6 [K03068]
Wg (144476496): wingless-type MMTV integration site family, member 1 [K03209]
Egfr (144473272): epidermal growth factor receptor [K04361; EC 2.7.10.1]
Cad96ca (144472151): fibroblast growth factor receptor 1 [K04362; EC 2.7.10.1]
Dsor1 (144471798): mitogen-activated protein kinase kinase 1 [K04368; EC 2.7.12.2]
Rl (144473999): mitogen-activated protein kinase 1/3 [K04371; EC 2.7.11.24]
Tao (144474466): thousand and one amino acid protein kinase [K04429; EC 2.7.11.1]
Lic (144471407): mitogen-activated protein kinase kinase 3 [K04432; EC 2.7.12.2]
144470682: p38 MAP kinase [K04441; EC 2.7.11.24]
144475681: E1A/CREB-binding protein [K04498; EC 2.3.1.48]
Vang (144476270): vang-like [K04510]
Daam (144477505): dishevelled associated activator of morphogenesis [K04512]
Rho1 (144476430): Ras homolog gene family, member A [K04513]
Rock2 (144476382): Rho-associated protein kinase 1 [K04514; EC 2.7.11.39]
Stan (144477247): cadherin EGF LAG seven-pass G-type receptor 1 [K04600]
Dnt (144467832): RYK receptor-like tyrosine kinase [K05128; EC 2.7.10.1]
144478920: RYK receptor-like tyrosine kinase [K05128; EC 2.7.10.1]
144472208: gamma-aminobutyric acid receptor subunit alpha [K05175]
Grd (144478387): gamma-aminobutyric acid receptor subunit alpha [K05175]
Rdl (144468161): gamma-aminobutyric acid receptor subunit beta [K05181]
Lcch3 (144472377): gamma-aminobutyric acid receptor subunit beta [K05181]
Alpha-cat (144468023): catenin alpha [K05691]
Actn (144474863): actinin alpha 1/4 [K05699]
Vinc (144478714): vinculin [K05700]
Vav (144474414): guanine nucleotide exchange factor VAV [K05730]
Rhogapp190 (144475729): glucocorticoid receptor DNA-binding factor 1 [K05732]
Ena (144468772): enabled [K05746]
Sra-1 (144476299): cytoplasmic FMR1 interacting protein [K05749]
Abi (144471083): abl interactor 2 [K05751]
Hspc300 (144472088): chromosome 3 open reading frame 10 [K05752]
Arpc5 (144474274): actin related protein 2/3 complex, subunit 5 [K05754]
Arpc4 (144474798): actin related protein 2/3 complex, subunit 4 [K05755]
Arpc3a (144470135): actin related protein 2/3 complex, subunit 3 [K05756]
Arpc1 (144472216): actin related protein 2/3 complex, subunit 1A/1B [K05757]
Arpc2 (144471147): actin related protein 2/3 complex, subunit 2 [K05758]
144474662: MAGUK p55 subfamily member 5 [K06091]
Pen-2 (144477044): presenilin enhancer 2 [K06170]
Aph-1 (144470488): gamma-secretase subunit APH-1 [K06172]
14-3-3epsilon (144470375): 14-3-3 protein epsilon [K06630]
Ras85d (144475594): GTPase KRas [K07827]
Ras64b (144472699): Ras-related protein R-Ras2 [K07830]
144478748: Ras-related protein M-Ras [K07831]
Wts (144470626): serine/threonine-protein kinase LATS1/2 [K08791; EC 2.7.11.1]
144468003: casein kinase 1, alpha [K08957; EC 2.7.11.1]
Ck (144468331): myosin VIIa [K10359]
14-3-3zeta (144471453): 14-3-3 protein beta/theta/zeta [K16197]
Cad99c (144470774): protocadherin-15 [K16500]
Ft (144475827): protocadherin Fat 4 [K16669]
Jub (144478623): LIM domain-containing protein [K16682]
Mer (144473753): merlin [K16684]
144469298: scaffold protein salvador [K16686]
Arp3 (144472716): actin-related protein 3 [K18584]
144468788: leucine-rich repeat protein SHOC2 [K19613]
Dgo (144476789): ankyrin repeat domain-containing protein 6 [K21435]
Sans (144468458): Usher syndrome type-1G protein [K21878]
144472589: transmembrane channel-like protein [K21988]
P120ctn (144474799): catenin delta-2 [K23491]
144476212: calcium and integrin-binding protein 2 [K23837]
144478194: LHFPL tetraspan subfamily member 6 protein [K23893]

This pathway is Cadherin signaling - Augochlora pura.
KEGG pathway apur04519
